Ralgapa2
Organism: Mus musculus (translated from human by orthology)
Identifier: A0A0A0MQD7

Regulation collected from pathway and interaction resources:
- Akt1 (RAC-alpha serine/threonine-protein kinase) acts on Ralgapa2 [PhosphoSite, dbPTM; PMID 16490346, 23386617]
- Foxp3 (Forkhead box protein P3) regulates transcription of Ralgapa2 [HTRIdb; PMID 20554955]